Lysine metabolism in Acinetobacter bohemicus ANC 3994
Subsystem of EMBL GEMs Acinetobacter bohemicus ANC 3994, a genome-scale metabolic model of Acinetobacter bohemicus ANC 3994. It holds 17 reactions and 7 genes.
The model file names no subsystems; reactions are grouped by the subsystem or pathway that their identifiers have in BiGG, VMH, KEGG or MetaCyc, so a group may be only a fragment of its pathway.

reaction | equation | compartment | EC | gene rule | PMID
LYSMO: Lysine oxygenase | L-Lysine + O2 -> CO2 + H+ + H2O + 5-Aminopentanamide | cytosol | 1.13.12.2 | - | -
APENTAMAH | H2O + 5-Aminopentanamide -> 5-Aminopentanoate + Ammonia | cytosol | 3.5.1.30 | - | -
APTNAT: 5-aminopentanoate:2-oxoglutarate aminotransferase | 2-Oxoglutarate + 5-Aminopentanoate <-> L-Glutamate + 5-Oxopentanoate | cytosol | 2.6.1.48 | - | -
AATA: 2 aminoadipate transaminase | L-Glutamate + 2 Oxoadipate <-> 2-Oxoglutarate + L 2 Aminoadipate | cytosol | 2.6.1.39 | - | -
DLYSOXGAT: D Lysine2 oxoglutarate aminotransferase | 2-Oxoglutarate + D-Lysine <-> D-Glutamate + 6-Amino-2-oxohexanoate | cytosol | - | WP_004649427.1 | -
AOXHEXCYCL: PPD2CSPp spontaneous cyclization reaction | 6-Amino-2-oxohexanoate <-> H2O + Delta1-Piperideine-2-carboxylate | cytosol | - | - | -
1PPDCRc: L PipecolateNADP 2 oxidoreductase | H+ + NADPH + Delta1-Piperideine-2-carboxylate -> NADP+ + L-Pipecolate | cytosol | 1.5.1.21 | - | -
LPCOXc: L Pipecolateoxygen 1 6 oxidoreductase | O2 + L-Pipecolate -> H+ + Hydrogen peroxide + 2,3,4,5-Tetrahydropyridine-2-carboxylate | cytosol | 1.5.3.7 | - | -
AADSACYCL: AAPSAS | H+ + H2O + 2,3,4,5-Tetrahydropyridine-2-carboxylate <-> L 2 Aminoadipate 6 semialdehyde | cytosol | 1.2.1.31, 1.4.1.18 | - | -
AASAD3: L-aminoadipate-semialdehyde dehydrogenase (NADH) | H2O + NAD+ + L 2 Aminoadipate 6 semialdehyde -> 2 H+ + NADH + L 2 Aminoadipate | cytosol | 1.2.1.31 | - | -
DLYSPYRAT: D Lysinepyruvate aminotransferase | Pyruvate + D-Lysine <-> D-Alanine + 6-Amino-2-oxohexanoate | cytosol | - | WP_004649427.1 | -
OXPTNDH: Glutarate-semialdehyde:NAD+ oxidoreductase | H2O + NAD+ + 5-Oxopentanoate -> 2 H+ + NADH + Glutarate | cytosol | 1.2.1.20 | ACSSVE_RS16645 or WP_004649288.1 | -
GLCOAS: Glutaryl-CoA synthetase | ATP + CoA + Glutarate -> ADP + Phosphate + Glutaryl-CoA | cytosol | 6.2.1.6 | WP_004651304.1 | -
GLUTCOADHc: Glutaryl-CoA dehydrogenase (citosol) | FAD + H+ + Glutaryl-CoA -> Crotonoyl-CoA + CO2 + FADH2 | cytosol | 1.3.99.7 | WP_004651159.1 | -
LYSRC: Lysine racemase | L-Lysine <-> D-Lysine | cytosol | 5.1.1.9 | - | -
OXOADLR: 2 Oxoadipatelipoamde 2 oxidoreductase decarboxylating and acceptor succinylating | H+ + 2 Oxoadipate + Lipoamide -> CO2 + S-Glutaryldihydrolipoamide | cytosol | 1.2.4.2 | WP_004651300.1 | -
GLCOASYNT: Glutaryl CoAdihydrolipoamide S succinyltransferase | CoA + S-Glutaryldihydrolipoamide -> Dihydrolipoamide + Glutaryl-CoA | cytosol | 2.3.1.61 | WP_004651299.1 | -

Genes: WP_004649427.1, WP_004651304.1, WP_004651299.1, WP_004651159.1, WP_004651300.1, ACSSVE_RS16645, WP_004649288.1